Cell wall organisation > pectin > rhamnogalacturonan II > biosynthesis > 2-keto-3-deoxymanno-octulosonic acid (KDO) biosynthesis > D-arabinose-5-phosphate isomerase
Tripterygium wilfordii, MapMan bin assignment (PLAZA 5.0)

Identifier: 21.3.3.1.2.1
Parent bin: Cell wall organisation > pectin > rhamnogalacturonan II > biosynthesis > 2-keto-3-deoxymanno-octulosonic acid (KDO) biosynthesis

Genes assigned to this bin (2):
- TWI12G0832
- TWI18G0956
